Glycine biosynthesis in Lachnobacterium bovis

Class: Amino-acid biosynthesis. Proteins placed by automatic annotation (unreviewed entries).

Sub-pathway: glycine from L-serine
Step 1 of 1: glycine hydroxymethyltransferase (EC 2.1.2.1). Genes: glyA (SAMN02910429_01905, A0A1H9U2M4)
  (6R)-5,10-methylene-5,6,7,8-tetrahydrofolate + glycine + H2O = (6S)-5,6,7,8-tetrahydrofolate + L-serine [RHEA:15481]
